Organism: Penicillium nalgiovense. Proteins placed by automatic annotation (unreviewed entries).

Sub-pathway: AMP from IMP
Step 1 of 2: adenylosuccinate synthase (EC 6.3.4.4). Genes: PENNAL_c0016G10597 (A0A1V6YMI1)
  IMP + L-aspartate + GTP = N(6)-(1,2-dicarboxyethyl)-AMP + GDP + phosphate + 2 H(+) [RHEA:15753]
Step 2 of 2: adenylosuccinate lyase (EC 4.3.2.2). Genes: PENNAL_c0040G10834 (A0A1V6Y2N2)
  N(6)-(1,2-dicarboxyethyl)-AMP = fumarate + AMP [RHEA:16853]
  (2S)-2-[5-amino-1-(5-phospho-beta-D-ribosyl)imidazole-4-carboxamido]succinate = 5-amino-1-(5-phospho-beta-D-ribosyl)imidazole-4-carboxamide + fumarate [RHEA:23920]

Pathway: AMP biosynthesis via de novo pathway (purine metabolism) in Penicillium nalgiovense.
